A KEGG organism pathway
Organism: Comamonas flocculans (Prokaryotes > Bacteria > Betaproteobacteria > Comamonas)
Derived from the reference map by orthology, which does not show that the pathway is active here.

Reaction sequence 1:
1. L-Aspartate => Iminoaspartate. L-Aspartate + Oxygen <=> Iminoaspartate + Hydrogen peroxide (R00481, EC 1.4.3.16). Catalysed by L-aspartate oxidase: nadB (FOZ74_08380).
2. Iminoaspartate => Quinolinate. Quinolinate + 2 H2O + Orthophosphate <=> Iminoaspartate + Glycerone phosphate (R04292, EC 2.5.1.72). Catalysed by quinolinate synthase: nadA (FOZ74_08390).
3. Quinolinate => Nicotinate D-ribonucleotide. Nicotinate D-ribonucleotide + Diphosphate + CO2 <=> Quinolinate + 5-Phospho-alpha-D-ribose 1-diphosphate (R03348, EC 2.4.2.19). Catalysed by nicotinate-nucleotide pyrophosphorylase (carboxylating): nadC (FOZ74_08395).
4. Nicotinate D-ribonucleotide <=> Deamino-NAD+. ATP + Nicotinate D-ribonucleotide <=> Diphosphate + Deamino-NAD+ (R03005, EC 2.7.7.1). Catalysed by bifunctional NMN adenylyltransferase/nudix hydrolase: FOZ74_11860.
5. Deamino-NAD+ => NAD+. ATP + Deamino-NAD+ + Ammonia <=> AMP + Diphosphate + NAD+ (R00189, EC 6.3.1.5). Catalysed by NAD+ synthase: nadE (FOZ74_04990). Alternatively: ATP + Deamino-NAD+ + L-Glutamine + H2O <=> AMP + Diphosphate + NAD+ + L-Glutamate (R00257, EC 6.3.5.1). Catalysed by NAD+ synthase (glutamine-hydrolysing): FOZ74_02155.

Further reactions:
  Succinate semialdehyde => Succinate. Succinate semialdehyde + NAD+ + H2O <=> Succinate + NADH + H+ (R00713, EC 1.2.1.16). Catalysed by succinate-semialdehyde dehydrogenase / glutarate-semialdehyde dehydrogenase: FOZ74_10640, FOZ74_10730.
  Succinate semialdehyde => Succinate. Succinate semialdehyde + NADP+ + H2O <=> Succinate + NADPH + H+ (R00714, EC 1.2.1.16, 1.2.1.79). Catalysed by succinate-semialdehyde dehydrogenase / glutarate-semialdehyde dehydrogenase: FOZ74_10640, FOZ74_10730.
  Nicotinate D-ribonucleotide <=> Nicotinate. Nicotinate D-ribonucleotide + Diphosphate + ADP + Orthophosphate <=> Nicotinate + 5-Phospho-alpha-D-ribose 1-diphosphate + ATP + H2O + H+ (R01724, EC 6.3.4.21). Catalysed by nicotinate phosphoribosyltransferase: pncB (FOZ74_03195).
  Nicotinate D-ribonucleotide => Nicotinate D-ribonucleoside. Nicotinate D-ribonucleotide + H2O <=> Nicotinate D-ribonucleoside + Orthophosphate (R03346, EC 3.1.3.5). Catalysed by 5'-nucleotidase: FOZ74_04390, FOZ74_10150; 5'/3'-nucleotidase: surE (FOZ74_13610).
  Nicotinamide D-ribonucleotide <=> NAD+. ATP + Nicotinamide D-ribonucleotide <=> Diphosphate + NAD+ (R00137, EC 2.7.7.1). Catalysed by bifunctional NMN adenylyltransferase/nudix hydrolase: FOZ74_11860.
  NAD+ => NADP+. ATP + NAD+ <=> ADP + NADP+ (R00104, EC 2.7.1.23). Catalysed by NAD+ kinase: FOZ74_13315.
  NAD+ <=> NADP+. NADPH + NAD+ + H+ <=> NADP+ + NADH + H+ (R13176, EC 7.1.1.1). Catalysed by proton-translocating NAD(P)+ transhydrogenase subunit alpha: FOZ74_07755; proton-translocating NAD(P)+ transhydrogenase subunit beta: pntB (FOZ74_07750).
  Nicotinamide D-ribonucleotide => Nicotinate D-ribonucleotide. Nicotinamide D-ribonucleotide + H2O <=> Nicotinate D-ribonucleotide + Ammonia (R02322, EC 3.5.1.42). Catalysed by nicotinamide-nucleotide amidase: FOZ74_08705.
  Nicotinamide D-ribonucleotide => Nicotinamide-beta-riboside. Nicotinamide D-ribonucleotide + H2O <=> Nicotinamide-beta-riboside + Orthophosphate (R02323, EC 3.1.3.5). Catalysed by 5'-nucleotidase: FOZ74_04390, FOZ74_10150; 5'/3'-nucleotidase: surE.

The pathway described above: Nicotinate and nicotinamide metabolism - Comamonas flocculans
KEGG pathway cof00760
Class: Metabolism > Metabolism of cofactors and vitamins
